EMBL GEMs Fuerstia marisgermanicae NH11: Transport, Outer Membrane
Organism: Fuerstia marisgermanicae NH11
4 reactions and 1 gene.
The model file names no subsystems; reactions are grouped by the subsystem or pathway that their identifiers have in BiGG, VMH, KEGG or MetaCyc, so a group may be only a fragment of its pathway.

- Fe-enterobactin [extracellular space] + H+ [periplasm] => H+ [cytosol] + Fe-enterobactin [periplasm]. Fe-enterobactin transport via ton system (extracellular), no gene assigned.
- 4-Hydroxyphenylacetate [extracellular space] <=> 4-Hydroxyphenylacetate [periplasm]. 4-hydroxyphenylacetate transport via diffusion (extracellular to periplasm), encoded by WP_077025119.1.
- KDO(2)-lipid IV(A) [periplasm] => KDO(2)-lipid IV(A) [extracellular space]. KDO(2)-lipid IV A transport via vector (periplasm to extracellular), no gene assigned.
- H+ [periplasm] + Salmochelin-S4-Fe-III [extracellular space] => H+ [cytosol] + Salmochelin-S4-Fe-III [periplasm]. Salmochelin S4 Fe III transport via ton system extracellular, no gene assigned.